Organism: Rattus norvegicus (translated from human by orthology)
Evidence: text mining, prediction, high-throughput screens or automatic expansion of pathway diagrams; not curated as such by hand

Text-mined or predicted regulation:
1. Transcription factors without a cited paper, each regulates transcription of [this gene product]: A0A8I5ZMQ8, Egr1, Foxa1, Hnf4a, Mitf, Tfap2c [PAZAR, DoRothEA confidence D]; Arid2, Etv4, Irf2 [ReMap, DoRothEA confidence D]; E2f6, Ep300 [ENCODE-distal]

Target: A0A8I5Y8A6
Identifier: A0A8I5Y8A6